Nucleotide metabolism > purines > catabolism > NSH1-NSH2 nucleoside hydrolase heterodimer > component NSH1
Beta vulgaris subsp. vulgaris, MapMan bin assignment (MapMan store resource 534)

Identifier: 6.1.5.3.1
Parent bin: Nucleotide metabolism > purines > catabolism > NSH1-NSH2 nucleoside hydrolase heterodimer

Genes assigned to this bin (1):
- bv7_159760_twpj
